Urea degradation in Paecilomyces variotii No. 5

Class: Nitrogen metabolism. Proteins placed by automatic annotation (unreviewed entries).

Sub-pathway: CO(2) and NH(3) from urea (urease route)
Step 1 of 1: urease (EC 3.5.1.5). Genes: PVAR5_1404 (V5FLS1)
  urea + 2 H2O + H(+) = hydrogencarbonate + 2 NH4(+) [RHEA:20557]
